UDP-N-acetyl-alpha-D-glucosamine biosynthesis in Colletotrichum plurivorum

Class: Nucleotide-sugar biosynthesis. Proteins placed by automatic annotation (unreviewed entries).

Sub-pathway: N-acetyl-alpha-D-glucosamine 1-phosphate from alpha-D-glucosamine 6-phosphate (route I)
Step 1 of 2: glucosamine-phosphate N-acetyltransferase (EC 2.3.1.4). Genes: CPLU01_01079 (A0A8H6NQM1)
  D-glucosamine 6-phosphate + acetyl-CoA = N-acetyl-D-glucosamine 6-phosphate + CoA + H(+) [RHEA:10292]
Step 2 of 2: phosphoacetylglucosamine mutase (EC 5.4.2.3). Genes: CPLU01_01560 (A0A8H6NP50)
  N-acetyl-alpha-D-glucosamine 1-phosphate = N-acetyl-D-glucosamine 6-phosphate [RHEA:23804]

Sub-pathway: alpha-D-glucosamine 6-phosphate from D-fructose 6-phosphate
Step 1 of 1: glutamine--fructose-6-phosphate transaminase (isomerizing) (EC 2.6.1.16). Genes: CPLU01_03005 (A0A8H6KTZ1)
  D-fructose 6-phosphate + L-glutamine = D-glucosamine 6-phosphate + L-glutamate [RHEA:13237]

Not placed at a step:
Other members. Genes: CPLU01_07643 (A0A8H6NEI0)
